A KEGG organism pathway
Organism: Cryptococcus tetragattii (Eukaryotes > Fungi > Basidiomycetes > Tremellomycetes)
Derived from the reference map by orthology, which does not show that the pathway is active here.

Reaction sequence 1 (genes listed for only part of it)
1. L-Aspartate => Iminoaspartate. Reaction R00481 or R07410 or R07407. No gene is listed for this step.
2. Iminoaspartate => Quinolinate. Reaction R04292. No gene is listed for this step.
3. Quinolinate => Nicotinate D-ribonucleotide. Nicotinate D-ribonucleotide + Diphosphate + CO2 <=> Quinolinate + 5-Phospho-alpha-D-ribose 1-diphosphate (R03348, EC 2.4.2.19). Catalysed by nicotinate-nucleotide pyrophosphorylase (carboxylating): I308_102081 (91988939).
4. Nicotinate D-ribonucleotide <=> Deamino-NAD+. ATP + Nicotinate D-ribonucleotide <=> Diphosphate + Deamino-NAD+ (R03005, EC 2.7.7.1, 2.7.7.18). Catalysed by nicotinamide mononucleotide adenylyltransferase: I308_103979 (91990835); nicotinamide-nucleotide adenylyltransferase: I308_103392 (91990248).
5. Deamino-NAD+ => NAD+. ATP + Deamino-NAD+ + L-Glutamine + H2O <=> AMP + Diphosphate + NAD+ + L-Glutamate (R00257, EC 6.3.5.1). Catalysed by NAD+ synthase (glutamine-hydrolysing): I308_105255 (91992111).

Further reactions
- Succinate semialdehyde => Succinate. Succinate semialdehyde + NAD+ + H2O <=> Succinate + NADH + H+ (R00713, EC 1.2.1.16). Catalysed by succinate-semialdehyde dehydrogenase / glutarate-semialdehyde dehydrogenase: I308_100342 (91987200), I308_104621 (91991477).
- Succinate semialdehyde => Succinate. Succinate semialdehyde + NADP+ + H2O <=> Succinate + NADPH + H+ (R00714, EC 1.2.1.16, 1.2.1.79). Catalysed by succinate-semialdehyde dehydrogenase / glutarate-semialdehyde dehydrogenase: I308_100342, I308_104621.
- Nicotinate D-ribonucleotide <=> Nicotinate. Nicotinate D-ribonucleotide + Diphosphate + ADP + Orthophosphate <=> Nicotinate + 5-Phospho-alpha-D-ribose 1-diphosphate + ATP + H2O + H+ (R01724, EC 6.3.4.21). Catalysed by nicotinate phosphoribosyltransferase: I308_100196 (91987054).
- Nicotinate D-ribonucleotide => Nicotinate D-ribonucleoside. Nicotinate D-ribonucleotide + H2O <=> Nicotinate D-ribonucleoside + Orthophosphate (R03346, EC 3.1.3.5). Catalysed by 5'-nucleotidase: I308_103609 (91990465).
- Nicotinate D-ribonucleoside => Nicotinate D-ribonucleotide. Nicotinate D-ribonucleotide + ADP <=> Nicotinate D-ribonucleoside + ATP (R03347, EC 2.7.1.173). Catalysed by nicotinamide/nicotinate riboside kinase: I308_104649 (91991505).
- Deamino-NAD+ => Nicotinate D-ribonucleotide. Deamino-NAD+ + H2O <=> AMP + Nicotinate D-ribonucleotide (R03004, EC 3.6.1.22). Catalysed by NAD+ diphosphatase: I308_104306 (91991162).
- Nicotinamide => Nicotinate. Nicotinamide + H2O <=> Nicotinate + Ammonia (R01268, EC 3.5.1.19). Catalysed by nicotinamidase: I308_100926 (91987784).
- NAD+ => Nicotinamide D-ribonucleotide. NAD+ + H2O <=> AMP + Nicotinamide D-ribonucleotide (R00103, EC 3.6.1.22). Catalysed by NAD+ diphosphatase: I308_104306.
- Nicotinamide D-ribonucleotide <=> NAD+. ATP + Nicotinamide D-ribonucleotide <=> Diphosphate + NAD+ (R00137, EC 2.7.7.1, 2.7.7.18). Catalysed by nicotinamide mononucleotide adenylyltransferase: I308_103979; nicotinamide-nucleotide adenylyltransferase: I308_103392.
- NAD+ => NADP+. ATP + NAD+ <=> ADP + NADP+ (R00104, EC 2.7.1.23). Catalysed by NAD+ kinase: I308_104771 (91991627), I308_104773 (91991629).
- NAD+ => Nicotinamide. NAD+ + Histone N6-acetyl-L-lysine + H2O <=> Nicotinamide + Histone-L-lysine + O-Acetyl-ADP-ribose + H+ (R10633, EC 2.3.1.286). Catalysed by NAD-dependent protein deacetylase SIR2: I308_102633 (91989489), I308_104046 (91990902), I308_106639 (91993494).
- NAD+ => Nicotinamide. NAD+ + Protein N6-acetyl-L-lysine + H2O <=> Nicotinamide + Protein lysine + O-Acetyl-ADP-ribose + H+ (R10634, EC 2.3.1.286). Catalysed by NAD-dependent protein deacetylase SIR2: I308_102633, I308_104046, I308_106639.
- Nicotinamide D-ribonucleotide => Nicotinamide-beta-riboside. Nicotinamide D-ribonucleotide + H2O <=> Nicotinamide-beta-riboside + Orthophosphate (R02323, EC 3.1.3.5). Catalysed by 5'-nucleotidase: I308_103609.
- Nicotinamide-beta-riboside => Nicotinamide D-ribonucleotide. ATP + Nicotinamide-beta-riboside <=> ADP + Nicotinamide D-ribonucleotide (R02324, EC 2.7.1.22). Catalysed by nicotinamide/nicotinate riboside kinase: I308_104649.

The pathway described above: Nicotinate and nicotinamide metabolism - Cryptococcus tetragattii
KEGG pathway cteg00760
Class: Metabolism > Metabolism of cofactors and vitamins
